Organism: Fusarium venenatum. Proteins placed by automatic annotation (unreviewed entries).

Sub-pathway: NAD(+) from nicotinamide D-ribonucleotide
Step 1 of 1: nicotinamide-nucleotide adenylyltransferase (EC 2.7.7.1). Genes: A0A2L2T3V4
  beta-nicotinamide D-ribonucleotide + ATP + H(+) = diphosphate + NAD(+) [RHEA:21360]

Sub-pathway: nicotinate D-ribonucleotide from nicotinate
Step 1 of 1: nicotinate phosphoribosyltransferase (EC 6.3.4.21). Genes: A0A2L2T7T6
  5-phospho-alpha-D-ribose 1-diphosphate + nicotinate + ATP + H2O = nicotinate beta-D-ribonucleotide + ADP + phosphate + diphosphate [RHEA:36163]

Sub-pathway: quinolinate from L-kynurenine
Step 1 of 3: kynurenine 3-monooxygenase (EC 1.14.13.9). Genes: BNA4 (A0A2L2TIE6)
  L-kynurenine + NADPH + O2 + H(+) = 3-hydroxy-L-kynurenine + NADP(+) + H2O [RHEA:20545]
Step 2 of 3: kynureninase (EC 3.7.1.3). Genes: BNA5 (A0A2L2TBM4)
  L-kynurenine + H2O = anthranilate + L-alanine + H(+) [RHEA:16813]
  3-hydroxy-L-kynurenine + H2O = 3-hydroxyanthranilate + L-alanine + H(+) [RHEA:25143]
Step 2 of 3: kynureninase (EC 3.7.1.3). Genes: BNA5 (A0A2L2TAS4)
  3-hydroxy-L-kynurenine + H2O = 3-hydroxyanthranilate + L-alanine + H(+) [RHEA:25143]
  L-kynurenine + H2O = anthranilate + L-alanine + H(+) [RHEA:16813]
Step 3 of 3: 3-hydroxyanthranilate 3,4-dioxygenase (EC 1.13.11.6). Genes: BNA1 (A0A2L2SNJ9)
  3-hydroxyanthranilate + O2 = (2Z,4Z)-2-amino-3-carboxymuconate 6-semialdehyde [RHEA:17953]

Sub-pathway: nicotinate D-ribonucleotide from quinolinate
Step 1 of 1: nicotinate-nucleotide diphosphorylase (carboxylating) (EC 2.4.2.19). Genes: A0A2L2ST63
  nicotinate beta-D-ribonucleotide + CO2 + diphosphate = quinolinate + 5-phospho-alpha-D-ribose 1-diphosphate + 2 H(+) [RHEA:12733]

Sub-pathway: deamido-NAD(+) from nicotinate D-ribonucleotide
Step 1 of 1: nicotinate-nucleotide adenylyltransferase (EC 2.7.7.18); nicotinamide-nucleotide adenylyltransferase (EC 2.7.7.1). Genes: A0A2L2SSZ7
  nicotinate beta-D-ribonucleotide + ATP + H(+) = deamido-NAD(+) + diphosphate [RHEA:22860]
  beta-nicotinamide D-ribonucleotide + ATP + H(+) = diphosphate + NAD(+) [RHEA:21360]

Sub-pathway: NAD(+) from deamido-NAD(+) (L-Gln route)
Step 1 of 1: NAD(+) synthase (glutamine-hydrolyzing) (EC 6.3.5.1). Genes: A0A2L2T6F4
  deamido-NAD(+) + L-glutamine + ATP + H2O = L-glutamate + AMP + diphosphate + NAD(+) + H(+) [RHEA:24384]

Pathway: NAD(+) biosynthesis (cofactor biosynthesis) in Fusarium venenatum.
